Pathway: Cysteine and methionine metabolism - Xylophilus rhododendri
KEGG pathway xyk00270
Organism: Xylophilus rhododendri (Prokaryotes > Bacteria > Betaproteobacteria > Xylophilus)
The steps and any description are KEGG's general ones. This genome's genes are matched to them by orthology.
Class: Metabolism > Amino acid metabolism

[Methionine biosynthesis, aspartate => homoserine => methionine (module M00017, partly present)]
(1) L-Aspartate => 4-Phospho-L-aspartate. ATP + L-Aspartate <=> ADP + 4-Phospho-L-aspartate (R00480, EC 2.7.2.4). Catalysed by aspartate kinase: GT347_01370.
(2) 4-Phospho-L-aspartate => L-Aspartate 4-semialdehyde. L-Aspartate 4-semialdehyde + Orthophosphate + NADP+ <=> 4-Phospho-L-aspartate + NADPH + H+ (R02291, EC 1.2.1.11). Catalysed by aspartate-semialdehyde dehydrogenase: asd (GT347_23715).
(3) L-Aspartate 4-semialdehyde <=> L-Homoserine. L-Homoserine + NAD+ <=> L-Aspartate 4-semialdehyde + NADH + H+ (R01773, EC 1.1.1.3). Catalysed by homoserine dehydrogenase: GT347_23815. Alternatively: L-Homoserine + NADP+ <=> L-Aspartate 4-semialdehyde + NADPH + H+ (R01775, EC 1.1.1.3). Catalysed by homoserine dehydrogenase: GT347_23815.
(4) L-Homoserine <=> O-Succinyl-L-homoserine. Succinyl-CoA + L-Homoserine <=> CoA + O-Succinyl-L-homoserine (R01777, EC 2.3.1.46). Catalysed by homoserine O-acetyltransferase/O-succinyltransferase: GT347_12940, GT347_13725.
(5) O-Succinyl-L-homoserine => L-Cystathionine. Reaction R03260. No gene is listed for this step.
(6) From the product of step 3: L-Homoserine => O-Phospho-L-homoserine. Reaction R01771. No gene is listed for this step.
(7) O-Phospho-L-homoserine => L-Cystathionine. Reaction R13363. No gene is listed for this step.
(8) L-Cystathionine => L-Homocysteine. L-Cystathionine + H2O <=> L-Homocysteine + Ammonia + Pyruvate (R01286, EC 4.4.1.13). Catalysed by cysteine-S-conjugate beta-lyase: metC (GT347_03550), metC (GT347_06375), GT347_26285, metC (GT347_26490).
(9) L-Homocysteine => L-Methionine. 5-Methyltetrahydrofolate + L-Homocysteine <=> Tetrahydrofolate + L-Methionine (R00946, EC 2.1.1.13). Catalysed by 5-methyltetrahydrofolate--homocysteine methyltransferase: GT347_12640, metH (GT347_12775). Alternatively: 5-Methyltetrahydropteroyltri-L-glutamate + L-Homocysteine <=> Tetrahydropteroyltri-L-glutamate + L-Methionine (R04405, EC 2.1.1.14). Catalysed by 5-methyltetrahydropteroyltriglutamate--homocysteine methyltransferase: GT347_00925, metE (GT347_24525).

[Methionine degradation (module M00035, partly present)]
(1) L-Methionine => S-Adenosyl-L-methionine. Orthophosphate + Diphosphate + S-Adenosyl-L-methionine <=> ATP + L-Methionine + H2O (R00177, EC 2.5.1.6). Catalysed by S-adenosylmethionine synthetase: GT347_09690.
(2) S-Adenosyl-L-methionine => S-Adenosyl-L-homocysteine. S-Adenosyl-L-methionine + DNA cytosine <=> S-Adenosyl-L-homocysteine + 5-Methylcytosine in DNA (R04858, EC 2.1.1.37). Catalysed by DNA (cytosine-5)-methyltransferase 1: GT347_20085.
(3) S-Adenosyl-L-homocysteine => L-Homocysteine. S-Adenosyl-L-homocysteine + H2O <=> Adenosine + L-Homocysteine (R00192, EC 3.13.2.1). Catalysed by adenosylhomocysteinase: GT347_17435.
(4) L-Serine + L-Homocysteine => L-Cystathionine. Reaction R01290. No gene is listed for this step.

[Further reactions]
5'-Methylthioadenosine => 5-Methylthio-D-ribose. 5'-Methylthioadenosine + H2O <=> Adenine + 5-Methylthio-D-ribose (R01401, EC 3.2.2.9). Catalysed by adenosylhomocysteine nucleosidase: GT347_03430, GT347_12290.
5'-Methylthioadenosine => S-Methyl-5-thio-D-ribose 1-phosphate. 5'-Methylthioadenosine + Orthophosphate <=> Adenine + S-Methyl-5-thio-D-ribose 1-phosphate (R01402, EC 2.4.2.28). Catalysed by purine-nucleoside/S-methyl-5'-thioadenosine phosphorylase / adenosine deaminase: pgeF (GT347_04130).
S-Adenosyl-L-homocysteine => S-Ribosyl-L-homocysteine. S-Adenosyl-L-homocysteine + H2O <=> S-Ribosyl-L-homocysteine + Adenine (R00194, EC 3.2.2.9). Catalysed by adenosylhomocysteine nucleosidase: GT347_03430, GT347_12290.
L-Serine <=> O-Acetyl-L-serine. L-Serine + Acetyl-CoA <=> O-Acetyl-L-serine + CoA (R00586, EC 2.3.1.30). Catalysed by serine O-acetyltransferase: GT347_19510, GT347_25455, cysE (GT347_25945).
Methanethiol => L-Methionine. O-Acetyl-L-homoserine + Methanethiol <=> L-Methionine + Acetate (R00651, EC 2.5.1.49). Catalysed by O-acetylhomoserine (thiol)-lyase: GT347_24395.
5'-Methylthioadenosine => 5'-S-Methyl-5'-thioinosine. 5'-Methylthioadenosine + H2O <=> 5'-S-Methyl-5'-thioinosine + Ammonia (R09660, EC 3.5.4.31). Catalysed by 5-methylthioadenosine/S-adenosylhomocysteine deaminase: GT347_05535, GT347_07235.
S-Inosyl-L-homocysteine => S-Adenosyl-L-homocysteine. S-Adenosyl-L-homocysteine + H2O <=> S-Inosyl-L-homocysteine + Ammonia (R00193, EC 3.5.4.28). Catalysed by 5-methylthioadenosine/S-adenosylhomocysteine deaminase: GT347_05535, GT347_07235.
L-Homoserine => O-Acetyl-L-homoserine. Acetyl-CoA + L-Homoserine <=> CoA + O-Acetyl-L-homoserine (R01776, EC 2.3.1.31). Catalysed by homoserine O-acetyltransferase/O-succinyltransferase: GT347_12940, GT347_13725.
O-Acetyl-L-homoserine => L-Homocysteine. O-Acetyl-L-homoserine + Hydrogen sulfide <=> L-Homocysteine + Acetate (R01287, EC 2.5.1.49). Catalysed by O-acetylhomoserine (thiol)-lyase: GT347_24395.
O-Acetyl-L-homoserine => L-Homocysteine. O-Acetyl-L-homoserine + Thiosulfate + Thioredoxin + H+ <=> L-Homocysteine + Sulfite + Thioredoxin disulfide + Acetate (R02026). Catalysed by O-acetylhomoserine (thiol)-lyase: GT347_24395.
2-Oxobutanoate <=> (S)-2-Aminobutanoate. (S)-2-Aminobutanoate + 2-Oxoglutarate <=> 2-Oxobutanoate + L-Glutamate (R10991, EC 2.6.1.42). Catalysed by branched-chain amino acid aminotransferase: GT347_14190, GT347_17660.
(S)-2-Aminobutanoate => gamma-L-Glutamyl-L-2-aminobutyrate. ATP + L-Glutamate + (S)-2-Aminobutanoate <=> ADP + Orthophosphate + gamma-L-Glutamyl-L-2-aminobutyrate (R10993, EC 6.3.2.2). Catalysed by glutamate---cysteine ligase: gshA (GT347_00580), gshA (GT347_12220).
L-Cysteine <=> Pyruvate. L-Cysteine + H2O <=> Hydrogen sulfide + Pyruvate + Ammonia (R00782, EC 4.4.1.13). Catalysed by cysteine-S-conjugate beta-lyase: metC, GT347_26285.
3-Sulfino-L-alanine => 3-Sulfinylpyruvate. 3-Sulfino-L-alanine + 2-Oxoglutarate <=> 3-Sulfinylpyruvate + L-Glutamate (R02619, EC 2.6.1.1). Catalysed by aspartate aminotransferase: GT347_11390, GT347_11450, GT347_16620, GT347_16740, GT347_22090, GT347_22365.
Mercaptopyruvate => Pyruvate. Mercaptopyruvate + Thioredoxin <=> Hydrogen sulfide + Pyruvate + Thioredoxin disulfide (R03105, EC 2.8.1.2). Catalysed by thiosulfate/3-mercaptopyruvate sulfurtransferase: GT347_10750.
L-Cysteine <=> Mercaptopyruvate. L-Cysteine + 2-Oxoglutarate <=> Mercaptopyruvate + Glutamate (R00896, EC 2.6.1.1). Catalysed by aspartate aminotransferase: GT347_11390, GT347_11450, GT347_16620, GT347_16740, GT347_22090, GT347_22365.
L-Cysteate <=> 3-Sulfopyruvate. L-Cysteate + 2-Oxoglutarate <=> 3-Sulfopyruvate + L-Glutamate (R02433, EC 2.6.1.1). Catalysed by aspartate aminotransferase: GT347_11390, GT347_11450, GT347_16620, GT347_16740, GT347_22090, GT347_22365.
L-Cystine => Thiocysteine. L-Cystine + H2O <=> Pyruvate + Ammonia + Thiocysteine (R02408, EC 4.4.1.13). Catalysed by cysteine-S-conjugate beta-lyase: metC, GT347_26285.
O-Phospho-L-serine <=> 3-Phosphonooxypyruvate. O-Phospho-L-serine + 2-Oxoglutarate <=> 3-Phosphonooxypyruvate + L-Glutamate (R04173, EC 2.6.1.52). Catalysed by phosphoserine aminotransferase: serC (GT347_19410).
3-Phosphonooxypyruvate <=> 3-Phospho-D-glycerate. 3-Phospho-D-glycerate + NAD+ <=> 3-Phosphonooxypyruvate + NADH + H+ (R01513, EC 1.1.1.95). Catalysed by D-3-phosphoglycerate dehydrogenase / 2-oxoglutarate reductase: GT347_00195, GT347_04295, GT347_06210, GT347_08925, GT347_10915, GT347_15320, GT347_16670, GT347_17815, serA (GT347_23055), GT347_24580, GT347_24630, GT347_25585.
O-Acetyl-L-serine => S-Sulfo-L-cysteine. O-Acetyl-L-serine + Thiosulfate <=> S-Sulfo-L-cysteine + Acetate (R03132, EC 2.5.1.144). Catalysed by S-sulfo-L-cysteine synthase (O-acetyl-L-serine-dependent): cysM (GT347_20430).
(2R)-3-Sulfolactate <=> 3-Sulfopyruvate. (2R)-3-Sulfolactate + NAD+ <=> 3-Sulfopyruvate + NADH + H+ (R07136, EC 1.1.1.37). Catalysed by malate dehydrogenase: GT347_23410.
